Organism: Sphingomonas carotinifaciens. Proteins placed by automatic annotation (unreviewed entries).

Other members. Genes: SAMN05216557_103151 (A0A1G7KL92)

Pathway: protein glycosylation (protein modification) in Sphingomonas carotinifaciens.
